# Sulfur metabolism - Hydrogenovibrio thermophilus
KEGG pathway htr00920
Organism: Hydrogenovibrio thermophilus (Prokaryotes > Bacteria > other Gammaproteobacteria > Hydrogenovibrio)
The steps and any description are KEGG's general ones. This genome's genes are matched to them by orthology.
Class: Metabolism > Energy metabolism

Sulfur is an essential element for life and the metabolism of organic sulfur compounds plays an important role in the global sulfur cycle. Sulfur occurs in various oxidation states ranging from +6 in sulfate to -2 in sulfide (H2S). Sulfate reduction can occur in both an energy consuming assimilatory pathway and an energy producing dissimilatory pathway. The assimilatory pathway, which is found in a wide range of organisms, produces reduced sulfur compounds for the biosynthesis of S-containing amino acids and does not lead to direct excretion of sulfide. In the dissimilatory pathway, which is restricted to obligatory anaerobic bacterial and archaeal lineages, sulfate (or sulfur) is the terminal electron acceptor of the respiratory chain producing large quantities of inorganic sulfide. Both pathways start from the activation of sulfate by reaction with ATP to form adenylyl sulfate (APS). In the assimilatory pathway APS is converted to 3'-phosphoadenylyl sulfate (PAPS) and then reduced to sulfite, and sulfite is further reduced to sulfide by the assimilatory sulfite reductase. In the dissimilatory pathway APS is directly reduced to sulfite, and sulfite is further reduced to sulfide by the dissimilatory sulfite reductase. The capacity for oxidation of sulfur is quite widespread among bacteria and archaea, comprising phototrophs and chemolithoautotrophs. The SOX (sulfur-oxidation) system is a well-known sulfur oxidation pathway and is found in both photosynthetic and non-photosynthetic sulfur-oxidizing bacteria. Green sulfur bacteria and purple sulfur bacteria carry out anoxygenic photosynthesis with reduced sulfur compounds such as sulfide and elemental sulfur, as well as thiosulfate (in some species with the SOX system), as the electron donor for photoautotrophic growth. In some chemolithoautotrophic sulfur oxidizers (such as Thiobacillus denitrificans), it has been suggested that dissimilatory sulfur reduction enzymes operate in the reverse direction, forming a sulfur oxidation pathway from sulfite to APS and then to sulfate.

Reactions
* Sulfite <=> Hydrogen sulfide. Hydrogen sulfide + 3 NADP+ + 3 H2O <=> Sulfite + 3 NADPH + 3 H+ (R00858, EC 1.8.1.2). Catalysed by sulfite reductase (NADPH) flavoprotein alpha-component: EPV75_00530, EPV75_10450.
* L-Serine => O-Acetyl-L-serine. L-Serine + Acetyl-CoA <=> O-Acetyl-L-serine + CoA (R00586, EC 2.3.1.30). Catalysed by serine O-acetyltransferase: cysE (EPV75_03730).
* Thiosulfate => Tetrathionate. 2 Thiosulfate + 2 Ferricytochrome c <=> Tetrathionate + 2 Ferrocytochrome c (R00029, EC 1.8.2.2). Catalysed by thiosulfate dehydrogenase: EPV75_11525.
* Thiosulfate => Sulfate. Thiosulfate + 5 H2O + 8 Ferricytochrome c <=> 2 Sulfate + 8 Ferrocytochrome c + 10 H+ (R10151). Catalysed by L-cysteine S-thiosulfotransferase: soxA (EPV75_03655), soxA (EPV75_10980); L-cysteine S-thiosulfotransferase: soxX (EPV75_03670), soxX (EPV75_10970); S-sulfosulfanyl-L-cysteine sulfohydrolase: EPV75_04415, EPV75_08360; sulfane dehydrogenase subunit SoxC: soxC (EPV75_01065); sulfur-oxidizing protein SoxY: soxY (EPV75_03665); sulfur-oxidizing protein SoxZ: soxZ (EPV75_03660); S-disulfanyl-L-cysteine oxidoreductase SoxD: EPV75_01070.
* Hydrogen sulfide => Sulfur. Hydrogen sulfide + 2 Ferricytochrome c <=> Sulfur + 2 Ferrocytochrome c + 2 H+ (R09499, EC 1.8.2.3). Catalysed by sulfide dehydrogenase [flavocytochrome c] flavoprotein chain: EPV75_04505, EPV75_09155; cytochrome subunit of sulfide dehydrogenase: EPV75_09150.
* O-Succinyl-L-homoserine + Hydrogen sulfide => Succinate + L-Homocysteine. O-Succinyl-L-homoserine + Hydrogen sulfide <=> L-Homocysteine + Succinate (R01288, EC 2.5.1.-). Catalysed by O-succinylhomoserine sulfhydrylase: EPV75_04600.
* Hydrogen sulfide => Polysulfide. n Hydrogen sulfide + n Quinone <=> Polysulfide + n Hydroquinone (R10152, EC 1.8.5.4). Catalysed by sulfide:quinone oxidoreductase: EPV75_06435, EPV75_07490.
* Thiosulfate => Sulfite. Thiosulfate + Cyanide ion <=> Sulfite + Thiocyanate (R01931, EC 2.8.1.1). Catalysed by thiosulfate sulfurtransferase: EPV75_05115.
* L-Homoserine => O-Succinyl-L-homoserine. Succinyl-CoA + L-Homoserine <=> CoA + O-Succinyl-L-homoserine (R01777, EC 2.3.1.46). Catalysed by homoserine O-acetyltransferase/O-succinyltransferase: EPV75_10140.

Modules complete in this genome
* Sulfur oxidation, SOX system, thiosulfate => sulfate (M00595)
* Sulfide oxidation, sulfide => sulfur (M00985)
